O-Antigen nucleotide sugar biosynthesis - Cryptococcus decagattii
KEGG pathway cdec00541
Organism: Cryptococcus decagattii (Eukaryotes > Fungi > Basidiomycetes > Tremellomycetes)
Genes are placed on KEGG's reference pathway by orthology. The organism may not use every step.
Class: Metabolism > Glycan biosynthesis and metabolism

[Reactions]
  UDP-glucose => UDP-glucuronate. UDP-glucose + H2O + 2 NAD+ <=> UDP-glucuronate + 2 NADH + 2 H+ (R00286, EC 1.1.1.22). Catalysed by UDPglucose 6-dehydrogenase: IAS62_000802 (89987578).
  D-Mannose 1-phosphate <=> GDP-mannose. GTP + D-Mannose 1-phosphate <=> Diphosphate + GDP-mannose (R00885, EC 2.7.7.13). Catalysed by mannose-1-phosphate guanylyltransferase: IAS62_001235 (89988010), IAS62_002831 (89989604).
  Ferricytochrome b5 => Ferrocytochrome b5. NADH + 2 Ferricytochrome b5 <=> NAD+ + 2 Ferrocytochrome b5 + H+ (R00100, EC 1.6.2.2). Catalysed by cytochrome-b5 reductase: IAS62_003517 (89990289), IAS62_005647 (89992417), IAS62_006266 (89993034).
  D-Glucose 1-phosphate <=> UDP-glucose. UTP + D-Glucose 1-phosphate <=> Diphosphate + UDP-glucose (R00289, EC 2.7.7.9). Catalysed by UTP--glucose-1-phosphate uridylyltransferase: IAS62_001164 (89987939).
  N-Acetyl-alpha-D-glucosamine 1-phosphate => UDP-N-acetyl-alpha-D-glucosamine. UTP + N-Acetyl-alpha-D-glucosamine 1-phosphate <=> Diphosphate + UDP-N-acetyl-alpha-D-glucosamine (R00416, EC 2.7.7.23). Catalysed by UDP-N-acetylglucosamine/UDP-N-acetylgalactosamine diphosphorylase: IAS62_003877 (89990649).
